Target: Vash1
Organism: Mus musculus (translated from human by orthology)
Identifier: Q8C1W1
Protein name: Tubulinyl-Tyr carboxypeptidase 1

Regulation collected from pathway and interaction resources:
1. Binding partners, no direction known: Svbp [HINT, IntAct; PMID 31171830, 31235910, 31235911, 31270470, 31908845, 32773040, 33021501]